Zinc homeostasis
Organism: Rattus norvegicus. WikiPathways WP3529.
This pathway was inferred from Homo sapiens pathway WP3529.gpml (WP3529_r134312) with a 83.0% conversion rate.
Classified as: neuron; type B pancreatic cell; homeostasis pathway; mammary gland epithelial cell

Zinc is a transition metal and catalytic cofactor involved in many biological processes such as proliferation, development and differentiation, regulation of DNA synthesis, genomic stability, cell activation, RNA transcription, immune function. Zinc homeostasis in cells is ensured by various protein families including zinc transporters, zinc-binding proteins (Metallothioneins, MTs), transcription factors (MTF1-2). ZnT (1-10) transporters are responsible of zinc efflux and are assigned to the SLC30A family while ZIP (1-14) transporters are responsible for the influx of zinc into the cytoplasm and are assigned to the SLC39A family. Zn2+ enters into the cell by the ZIP transporters, and once inside the cell is available to bind metalloproteins (MT) which deliver to ZnT, or the zinc can bind directly to ZnTs and then deliver in the organelles / vesicles or lead outside the cell. Elevated zinc levels have been reported in different tumor tissue, such as breast and lung cancer.

Steps of the pathway:
- Zn2+ leads to Zn2+ (promoted by (Slc39a9, Slc39a10, Slc39a12, Slc39a8, Slc39a5, Slc39a4, Slc39a3, Slc39a2, Slc39a1, Slc39a14, Slc39a6))
- Zn2+ + Slc30a10 leads to Zn2+ [vesicle] (dashed line)
- Zn2+ leads to (MT1A, MT1B, MT1E, MT1F, Mt1 (Mt1-ps3), MT1H, Mt2A, MT2A, Mt3, MT1L, Mt4)
- Slc30a3 is converted to vesicle
- Zn2+ leads to Zn2+ [vesicle] (dashed line)
- Zn2+ leads to Zn2+ [vesicle] (promoted by Slc30a2; dashed line)
- Zn2+ leads to Zn2+ [vesicle] (promoted by Slc30a4; dashed line)
- vesicle leads to Zn2+ (promoted by Slc39a8 [vesicle])
- Mtf1 needs Zn2+
- Mtf1 binds MREs [endoplasmic reticulum]
- MREs [endoplasmic reticulum] -> MTs [endoplasmic reticulum] (transcription/translation)
- MTs [endoplasmic reticulum] is converted to (MT1A, MT1B, MT1E, MT1F, Mt1 (Mt1-ps3), MT1H, Mt2A, MT2A, Mt3, MT1L, Mt4)
- Zn2+ leads to Zn2+ [nucleus] (promoted by Slc30a9; dashed line)
- Zn2+ [golgi apparatus] leads to Zn2+ (promoted by Slc39a9 [golgi apparatus])
- Zn2+ [golgi apparatus] leads to Zn2+ (promoted by Slc39a11 [golgi apparatus])
- Zn2+ [golgi apparatus] leads to Zn2+ (promoted by Slc39a13)
- Slc30a8 leads to vesicle
- Zn2+ leads to Zn2+ [vesicle] + Zinc efflux in the extracellular space or into intracellular compartments by ZnT (1-10) transporters belonging to SLC30A family. + Zinc influx into the cytoplasm by ZIP (1-14) transporters, belonging to SLC39A family. (dashed line)
- Zn2+ leads to Zn2+ [golgi apparatus] (promoted by Slc30a4; dashed line)
- Zn2+ leads to Zn2+ [endoplasmic reticulum] (promoted by Slc30a1; dashed line)
- Zn2+ leads to Zn2+ [golgi apparatus] (promoted by Slc30a7; dashed line)
- Zn2+ leads to Zn2+ (promoted by Slc30a6; dashed line)
- Zn2+ [endoplasmic reticulum] leads to Zn2+ (promoted by Slc39a7)
- Zn2+ leads to Zn2+ (promoted by Slc30a5; dashed line)
- Zn2+ leads to Zn2+ (promoted by Slc30a1; dashed line)

Gene products (31): Mtf1, Slc30a1, Slc39a13, Slc39a9, Slc39a10, Slc39a12, Slc39a8, Slc39a5, Slc39a4, Slc39a3, Slc39a2, Slc39a1, Mt1a, Mt1f, Mt1-ps3, Mt2, Mt3, Mt4, Slc39a7, Slc39a11, Slc30a9, Slc30a4, Slc30a10, Slc30a3, Slc30a2, Slc39a14, Slc30a5, Slc30a7, Slc30a6, Slc39a6, Slc30a8

Small molecules: Zn2+ (CHEBI:29105)

Diagram labels: Early endosomes; Synaptic vesicles (neurons); Endosomes / lysosomes; Insulin granules (pancreatic beta cells); Secretory vesicles (mammary epithelial cells); MTs
Notes on components:
- Mtf1: Metal-response element-binding transcription factor-1 (MTF-1) functions as a cellular zinc sensor which coordinates the expression of genes involved in zinc homeostasis.
- Slc39a1: SLC39A1 (ZIP1) transporter is responsible for the influx of zinc into the cytoplasm
- MT1A: zinc is chelated by cytoplasmic proteins, such as MTs
- Slc30a1: SLC30A1 (ZnT1) transporter is responsible of zinc efflux
- MT1B: zinc is chelated by cytoplasmic proteins, such as MTs
- MT1E: zinc is chelated by cytoplasmic proteins, such as MTs
- MT1F: zinc is chelated by cytoplasmic proteins, such as MTs
- Mt1 (Mt1-ps3): zinc is chelated by cytoplasmic proteins, such as MTs
- MT1H: zinc is chelated by cytoplasmic proteins, such as MTs
- Mt2A: zinc is chelated by cytoplasmic proteins, such as MTs
- MT2A: zinc is chelated by cytoplasmic proteins, such as MTs
- Mt3: zinc is chelated by cytoplasmic proteins, such as MTs
- MT1L: zinc is chelated by cytoplasmic proteins, such as MTs
- Mt4: zinc is chelated by cytoplasmic proteins, such as MTs
Literature for components:
- Mtf1: PMID 22057392, 11831458, 22289350
- Slc30a9: PMID 17344318
References:
- Gumulec J et al. (2014) Metallothionein - immunohistochemical cancer biomarker: a meta-analysis. PLoS One. PMID 24416395
- Miles AT et al. (2000) Induction, regulation, degradation, and biological significance of mammalian metallothioneins. Crit Rev Biochem Mol Biol. PMID 10755665
- (2007) Role of GAC63 in transcriptional activation mediated by beta-catenin. Chen YH; Yang CK; Xia M; Ou CY; Stallcup MR. PMID 17344318
- (2012) The taste of heavy metals: gene regulation by MTF-1 . PMID 22289350
- Jeong J et al. (2013) The SLC39 family of zinc transporters Mol Aspects Med. 2013. PMID 23506894
- Miles AT et al. (2000) Induction, regulation, degradation, and biological significance of mammalian metallothioneins Crit Rev Biochem Mol Biol. 2000;35(1):35-70.. PMID 10755665
- (2012) A conserved cysteine cluster, essential for transcriptional activity, mediates homodimerization of human metal-responsive transcription factor-1 (MTF-1). . PMID 22057392
- Kambe T et al. (2014) Current understanding of ZIP and ZnT zinc transporters in human health and diseases. Cell Mol Life Sci.. PMID 24710731
- (2001) Cellular zinc sensors: MTF-1 regulation of gene expression . PMID 11831458
- Huang L et al. (2013) The SLC30 family of zinc transporters - a review of current understanding of their biological and pathophysiological roles . PMID 23506888
- Gumulec J et al. (2014) Metallothionein - immunohistochemical cancer biomarker: a meta-analysis. PLoS One. 2014 Jan 8;9(1):e85346. PMID 24416395